Pathway: Tyrosine metabolism - Luteibacter anthropi
KEGG pathway lanh00350
Organism: Luteibacter anthropi (Prokaryotes > Bacteria > other Gammaproteobacteria > Luteibacter)
Projected from a reference pathway through KEGG orthologs, so not all of it need apply to this organism.
Class: Metabolism > Amino acid metabolism

## Tyrosine degradation, tyrosine => homogentisate (module M00044, complete in this genome)
Step 1: L-Tyrosine <=> 3-(4-Hydroxyphenyl)pyruvate. L-Tyrosine + 2-Oxoglutarate <=> 3-(4-Hydroxyphenyl)pyruvate + L-Glutamate (R00734, EC 2.6.1.1, 2.6.1.57, 2.6.1.9). Catalysed by aspartate aminotransferase: KR767_14815; histidinol-phosphate aminotransferase: hisC (KR767_00675), hisC (KR767_00810); aromatic-amino-acid transaminase: KR767_08420.
Step 2: 3-(4-Hydroxyphenyl)pyruvate => Homogentisate. 3-(4-Hydroxyphenyl)pyruvate + Oxygen <=> Homogentisate + CO2 (R02521, EC 1.13.11.27). Catalysed by 4-hydroxyphenylpyruvate dioxygenase: hppD (KR767_03070).
Step 3: Homogentisate => 4-Maleylacetoacetate. Homogentisate + Oxygen <=> 4-Maleylacetoacetate (R02519, EC 1.13.11.5). Catalysed by homogentisate 1,2-dioxygenase: hmgA (KR767_03065).
Step 4: 4-Maleylacetoacetate <=> 4-Fumarylacetoacetate (R03181, EC 5.2.1.2). Catalysed by maleylacetoacetate isomerase: maiA (KR767_02985).
Step 5: 4-Fumarylacetoacetate => Acetoacetate + Fumarate. Acetoacetate + Fumarate <=> 4-Fumarylacetoacetate + H2O (R01364, EC 3.7.1.2). Catalysed by fumarylacetoacetate (FAA) hydrolase: KR767_03060.

## Further reactions
  3-Fumarylpyruvate => Pyruvate + Fumarate. 3-Fumarylpyruvate + H2O <=> Fumarate + Pyruvate (R01085, EC 3.7.1.20). Catalysed by fumarylpyruvate hydrolase: KR767_09890.
  2,4-Dihydroxyhept-2-enedioate => Succinate semialdehyde. Succinate semialdehyde + Pyruvate <=> 2,4-Dihydroxyhept-2-enedioate (R01647, EC 4.1.2.52). Catalysed by 4-hydroxy-2-oxoheptanedioate aldolase: KR767_16570.
  3,4-Dihydroxyphenylethyleneglycol <=> 3,4-Dihydroxymandelaldehyde. 3,4-Dihydroxyphenylethyleneglycol + NAD+ <=> 3,4-Dihydroxymandelaldehyde + NADH + H+ (R04880, EC 1.1.1.1). Catalysed by S-(hydroxymethyl)glutathione dehydrogenase / alcohol dehydrogenase: KR767_20080.

## Modules complete in this genome
  Tyrosine degradation, tyrosine => homogentisate (M00044)
